Organism: Microbulbifer agarilyticus GP101, genome GCF_001999945.1 (Gammaproteobacteria); 7 of 7 orthologous groups of one pathway present.

- NqrA, Na+-transporting NADH:ubiquinone oxidoreductase, subunit NqrA (COG1726; EC 7.2.1.1): Mag101_RS07720 (WP_077403086.1, 446 aa)
  a ubiquinone + n Na(+)(in) + NADH + H(+) = a ubiquinol + n Na(+)(out) + NAD(+)
- NqrB, Na+-transporting NADH:ubiquinone oxidoreductase, subunit NqrB (COG1805; EC 7.2.1.1): Mag101_RS07725 (WP_077403089.1, 403 aa)
  a ubiquinone + n Na(+)(in) + NADH + H(+) = a ubiquinol + n Na(+)(out) + NAD(+)
- NqrC, Na+-transporting NADH:ubiquinone oxidoreductase, subunit NqrC (COG2869; EC 7.2.1.1): Mag101_RS07730 (WP_077403092.1, 260 aa)
  a ubiquinone + n Na(+)(in) + NADH + H(+) = a ubiquinol + n Na(+)(out) + NAD(+)
- NqrD, Na+-transporting NADH:ubiquinone oxidoreductase, subunit NqrD (COG1347; EC 7.2.1.1): Mag101_RS07735 (WP_222228757.1, 226 aa)
  a ubiquinone + n Na(+)(in) + NADH + H(+) = a ubiquinol + n Na(+)(out) + NAD(+)
- NqrE, Na+-transporting NADH:ubiquinone oxidoreductase, subunit NqrE (COG2209; EC 7.2.1.1): Mag101_RS07740 (WP_077403098.1, 202 aa)
  a ubiquinone + n Na(+)(in) + NADH + H(+) = a ubiquinol + n Na(+)(out) + NAD(+)
- NqrF, Na+-transporting NADH:ubiquinone oxidoreductase, subunit NqrF (COG2871; EC 7.2.1.1): Mag101_RS07745 (WP_077403101.1, 408 aa)
  a ubiquinone + n Na(+)(in) + NADH + H(+) = a ubiquinol + n Na(+)(out) + NAD(+)
- NqrM, Na+-NQR maturation protein NqrM (COG2991): Mag101_RS07755 (WP_077403107.1, 86 aa)

Pathway or system: Na+-translocating NADH dehydrogenase.
